Chorismate biosynthesis in Lachnoanaerobaculum saburreum F0468

Class: Metabolic intermediate biosynthesis. Proteins placed by automatic annotation (unreviewed entries).

Sub-pathway: chorismate from D-erythrose 4-phosphate and phosphoenolpyruvate
Step 1 of 7: 3-deoxy-7-phosphoheptulonate synthase (EC 2.5.1.54). Genes: HMPREF9970_1314 (I0R6G8)
  D-erythrose 4-phosphate + phosphoenolpyruvate + H2O = 7-phospho-2-dehydro-3-deoxy-D-arabino-heptonate + phosphate [RHEA:14717]
Step 2 of 7: 3-dehydroquinate synthase (EC 4.2.3.4). Genes: aroB (HMPREF9970_2589, I0R9Z7)
  7-phospho-2-dehydro-3-deoxy-D-arabino-heptonate = 3-dehydroquinate + phosphate [RHEA:21968]
Step 3 of 7: 3-dehydroquinate dehydratase (EC 4.2.1.10). Genes: aroQ (HMPREF9970_1093, I0RBR7)
  3-dehydroquinate = 3-dehydroshikimate + H2O [RHEA:21096]
Step 4 of 7: shikimate dehydrogenase (NADP(+)) (EC 1.1.1.25). Genes: aroE (HMPREF9970_1094, I0RBU7)
  shikimate + NADP(+) = 3-dehydroshikimate + NADPH + H(+) [RHEA:17737]
Step 5 of 7: shikimate kinase (EC 2.7.1.71). Genes: aroK_1 (HMPREF9970_2894, I0RAG1), aroK_2 (HMPREF9970_0788, I0RC27)
  shikimate + ATP = 3-phosphoshikimate + ADP + H(+) [RHEA:13121]
Step 6 of 7: 3-phosphoshikimate 1-carboxyvinyltransferase (EC 2.5.1.19). Genes: aroA (HMPREF9970_0937, I0R3X0)
  3-phosphoshikimate + phosphoenolpyruvate = 5-O-(1-carboxyvinyl)-3-phosphoshikimate + phosphate [RHEA:21256]
Step 7 of 7: chorismate synthase (EC 4.2.3.5). Genes: aroC (HMPREF9970_2477, I0R8P8)
  5-O-(1-carboxyvinyl)-3-phosphoshikimate = chorismate + phosphate [RHEA:21020]
